# Naphthalene degradation - Streptomyces microflavus
KEGG pathway sfi00626
Organism: Streptomyces microflavus (Prokaryotes > Bacteria > Actinomycetota > Streptomyces)
Genes are placed on KEGG's reference pathway by orthology. The organism may not use every step.
Class: Metabolism > Xenobiotics biodegradation and metabolism

[Reactions]
1-Hydroxymethylnaphthalene => 1-Naphthaldehyde. 1-Hydroxymethylnaphthalene + NAD+ <=> 1-Naphthaldehyde + NADH + H+ (R06917, EC 1.1.1.1). Catalysed by S-(hydroxymethyl)glutathione dehydrogenase / alcohol dehydrogenase: SFUL_1884, SFUL_1238; alcohol dehydrogenase, propanol-preferring: SFUL_488.
(2-Naphthyl)methanol => 2-Naphthaldehyde. (2-Naphthyl)methanol + NAD+ <=> 2-Naphthaldehyde + NADH + H+ (R06927, EC 1.1.1.1). Catalysed by S-(hydroxymethyl)glutathione dehydrogenase / alcohol dehydrogenase: SFUL_1884, SFUL_1238; alcohol dehydrogenase, propanol-preferring: SFUL_488.
